Organism: Lolium perenne
Source: MapMan bin assignment (PLAZA 5.0)

Genes assigned to this bin (4):
V3.Lp_chr2_0G11638, V3.Lp_chr3_0G19702, V3.Lp_chr5_0G5638, V3.Lp_chr4_0G15272

MapMan bin: DNA damage response > nucleotide excision repair (NER) > transcription-coupled nucleotide excision repair (TC-NER) > deubiquitinase (UBP12-13)
Identifier: 14.6.2.3
Parent bin: DNA damage response > nucleotide excision repair (NER) > transcription-coupled nucleotide excision repair (TC-NER)
